Adenosylcobalamin biosynthesis in Methyloglobulus morosus KoM1

Class: Cofactor biosynthesis. Proteins placed by automatic annotation (unreviewed entries).

Sub-pathway: adenosylcobalamin from cob(II)yrinate a,c-diamide
Step 2 of 7: corrinoid adenosyltransferase (EC 2.5.1.17). Genes: cobO (MGMO_26c00260, V5BZQ9)
  2 cob(II)alamin + reduced [electron-transfer flavoprotein] + 2 ATP = 2 adenosylcob(III)alamin + 2 triphosphate + oxidized [electron-transfer flavoprotein] + 3 H(+) [RHEA:28671]
  2 cob(II)yrinate a,c diamide + reduced [electron-transfer flavoprotein] + 2 ATP = 2 adenosylcob(III)yrinate a,c-diamide + 2 triphosphate + oxidized [electron-transfer flavoprotein] + 3 H(+) [RHEA:11528]
Step 5 of 7: adenosylcobinamide-phosphate guanylyltransferase (EC 2.7.7.62); adenosylcobinamide kinase (EC 2.7.1.156). Genes: cobP (MGMO_73c00070, V5C5R1)
  adenosylcob(III)inamide phosphate + GTP + H(+) = adenosylcob(III)inamide-GDP + diphosphate [RHEA:22712]
  adenosylcob(III)inamide + ATP = adenosylcob(III)inamide phosphate + ADP + H(+) [RHEA:15769]
  adenosylcob(III)inamide + GTP = adenosylcob(III)inamide phosphate + GDP + H(+) [RHEA:15765]
Step 7 of 7: adenosylcobinamide-GDP ribazoletransferase (EC 2.7.8.26). Genes: cobS (MGMO_73c00040, V5BFL8)
  alpha-ribazole 5'-phosphate + adenosylcob(III)inamide-GDP = adenosylcob(III)alamin 5'-phosphate + GMP + H(+) [RHEA:23560]
  alpha-ribazole + adenosylcob(III)inamide-GDP = adenosylcob(III)alamin + GMP + H(+) [RHEA:16049]

Sub-pathway: precorrin-2 from uroporphyrinogen III
Step 1 of 1: uroporphyrinogen-III C-methyltransferase (EC 2.1.1.107); precorrin-2 dehydrogenase (EC 1.3.1.76); sirohydrochlorin ferrochelatase (EC 4.99.1.4). Genes: cysG (MGMO_146c00250, V5DM54)
  uroporphyrinogen III + 2 S-adenosyl-L-methionine = precorrin-2 + 2 S-adenosyl-L-homocysteine + H(+) [RHEA:32459]
  precorrin-2 + NAD(+) = sirohydrochlorin + NADH + 2 H(+) [RHEA:15613]
  siroheme + 2 H(+) = sirohydrochlorin + Fe(2+) [RHEA:24360]

Not placed at a step:
Other members. Genes: cobQ (MGMO_73c00060, V5C0U1), cobD (MGMO_45c00250, V5C7T4)
